Riboflavin biosynthesis in Porphyromonas cangingivalis

Class: Cofactor biosynthesis. Proteins placed by automatic annotation (unreviewed entries).

Sub-pathway: 2-hydroxy-3-oxobutyl phosphate from D-ribulose 5-phosphate
Step 1 of 1: 3,4-dihydroxy-2-butanone-4-phosphate synthase (EC 4.1.99.12); GTP cyclohydrolase II (EC 3.5.4.25). Genes: ribBA (HQ35_07495, A0A0A2ESU8)
  D-ribulose 5-phosphate = (2S)-2-hydroxy-3-oxobutyl phosphate + formate + H(+) [RHEA:18457]
  GTP + 4 H2O = 2,5-diamino-6-hydroxy-4-(5-phosphoribosylamino)-pyrimidine + formate + 2 phosphate + 3 H(+) [RHEA:23704]

Sub-pathway: 5-amino-6-(D-ribitylamino)uracil from GTP
Step 2 of 4: diaminohydroxyphosphoribosylaminopyrimidine deaminase (EC 3.5.4.26); 5-amino-6-(5-phosphoribosylamino)uracil reductase (EC 1.1.1.193). Genes: HQ35_05505 (A0A0A2ENL4)
  2,5-diamino-6-hydroxy-4-(5-phosphoribosylamino)-pyrimidine + H2O + H(+) = 5-amino-6-(5-phospho-D-ribosylamino)uracil + NH4(+) [RHEA:21868]
  5-amino-6-(5-phospho-D-ribitylamino)uracil + NADP(+) = 5-amino-6-(5-phospho-D-ribosylamino)uracil + NADPH + H(+) [RHEA:17845]

Sub-pathway: riboflavin from 2-hydroxy-3-oxobutyl phosphate and 5-amino-6-(D-ribitylamino)uracil
Step 1 of 2: 6,7-dimethyl-8-ribityllumazine synthase (EC 2.5.1.78). Genes: ribH (HQ35_05545, A0A099WW17)
  (2S)-2-hydroxy-3-oxobutyl phosphate + 5-amino-6-(D-ribitylamino)uracil = 6,7-dimethyl-8-(1-D-ribityl)lumazine + phosphate + 2 H2O + H(+) [RHEA:26152]
